Vitamins and Cofactor Biosynthesis in Kaistia adipata DSM 17808
Subsystem of EMBL GEMs Kaistia adipata DSM 17808, a genome-scale metabolic model of Kaistia adipata DSM 17808. It holds 7 reactions and 5 genes.
The model file names no subsystems; reactions are grouped by the subsystem or pathway that their identifiers have in BiGG, VMH, KEGG or MetaCyc, so a group may be only a fragment of its pathway.

- CoA + H2O => 2 H+ + Pantetheine 4'-phosphate + Adenosine 3',5'-bisphosphate in the cytosol. Acyl Carrier Protein Synthase (EC 3.6.1.-), encoded by WP_029076382.1.
- 4-Amino-5-hydroxymethyl-2-methylpyrimidine + CTP => 4-Amino-2-methyl-5-phosphomethylpyrimidine + CDP + H+ in the cytosol. Hydroxymethylpyrimidine kinase (CTP), encoded by WP_029076654.1.
- 4-Amino-5-hydroxymethyl-2-methylpyrimidine + UTP => 4-Amino-2-methyl-5-phosphomethylpyrimidine + H+ + UDP in the cytosol. Hydroxymethylpyrimidine kinase (UTP), encoded by WP_029076654.1.
- 4-Amino-5-hydroxymethyl-2-methylpyrimidine + GTP => 4-Amino-2-methyl-5-phosphomethylpyrimidine + GDP + H+ in the cytosol. Hydroxymethylpyrimidine kinase (GTP), encoded by WP_029076654.1.
- D-4'-Phosphopantothenate + CTP + L-Cysteine => N-((R)-4-Phosphopantothenoyl)-L-cysteine + CDP + H+ + Phosphate in the cytosol. Phosphopantothenate-cysteine ligase (EC 6.3.2.5), encoded by WP_029077056.1.
- 2 S-Adenosyl-L-methionine + Coproporphyrinogen III + 2 NADPH + 2 Ferredoxin (oxidized form 4:2) => 2 CO2 + 2 5'-Deoxyadenosine + 2 H+ + 2 L-Methionine + 2 NADP+ + Protoporphyrinogen IX + 2 Ferredoxin (reduced form 4:2) in the cytosol. Oxygen Independent coproporphyrinogen-III oxidase, encoded by WP_029077224.1.
- 2-C-methyl-D-erythritol 2,4-cyclodiphosphate + H+ + Ferredoxin (reduced form 4:2) => 1-hydroxy-2-methyl-2-(E)-butenyl 4-diphosphate + H2O + Ferredoxin (oxidized form 4:2) in the cytosol. 2C-methyl-D-erythritol 2,4 cyclodiphosphate dehydratase, encoded by WP_051231270.1.

Genes: WP_029076382.1, WP_029077224.1, WP_029076654.1, WP_051231270.1, WP_029077056.1